EMBL GEMs Thalassospira lucentensis MCCC 1A00383 DSM 14000: Polyprenyl Metabolism
Organism: Thalassospira lucentensis MCCC 1A00383 DSM 14000
5 reactions and 2 genes.
The model file names no subsystems; reactions are grouped by the subsystem or pathway that their identifiers have in BiGG, VMH, KEGG or MetaCyc, so a group may be only a fragment of its pathway.

- Farnesyl diphosphate + 7 Isopentenyl diphosphate => 7 Diphosphate + (E,E,E,E,E,E,E,Z,Z) Decaprenyl diphosphate in the cytosol. DCPDPS, no gene assigned.
- Isopentenyl diphosphate + (E,E,E,E,E,E,E,Z,Z) Decaprenyl diphosphate => Diphosphate + Undecaprenyl diphosphate in the cytosol. UDPDPS2, encoded by WP_022732369.1.
- Farnesyl diphosphate + 7 Isopentenyl diphosphate => 7 Diphosphate + All trans Decaprenyl diphosphate in the cytosol. Decaprenyl synthase (EC 2.5.1.91), encoded by WP_022732369.1.
- Isopentenyl diphosphate + All trans Decaprenyl diphosphate => Diphosphate + Undecaprenyl diphosphate in the cytosol. Undecaprenyl-diphosphate synthase, encoded by WP_022732369.1.
- 2-C-methyl-D-erythritol 2,4-cyclodiphosphate + H+ => 1-hydroxy-2-methyl-2-(E)-butenyl 4-diphosphate + H2O in the cytosol. 2C-methyl-D-erythritol 2,4 cyclodiphosphate dehydratase, encoded by WP_022733086.1.

Genes: WP_022732369.1, WP_022733086.1